# Fluorobenzoate degradation - Buttiauxella selenatireducens
KEGG pathway bsel00364
Organism: Buttiauxella selenatireducens (Prokaryotes > Bacteria > Enterobacteria > Buttiauxella)
Derived from the reference map by orthology, which does not show that the pathway is active here.
Only part of this genome's gene assignments is listed here.
Class: Metabolism > Xenobiotics biodegradation and metabolism

Reactions:
  3-Fluorocatechol => 2-Fluoro-cis,cis-muconate. 3-Fluorocatechol + Oxygen <=> 2-Fluoro-cis,cis-muconate (R08114, EC 1.13.11.1). Catalysed by catechol 1,2-dioxygenase: catA (RHD99_06455).
  4-Fluorocatechol => 3-Fluoro-cis,cis-muconate. 4-Fluorocatechol + Oxygen <=> 3-Fluoro-cis,cis-muconate (R08115, EC 1.13.11.1). Catalysed by catechol 1,2-dioxygenase: catA.
